Riboflavin biosynthesis in Mycobacterium senuense

Class: Cofactor biosynthesis. Proteins placed by automatic annotation (unreviewed entries).

Sub-pathway: 2-hydroxy-3-oxobutyl phosphate from D-ribulose 5-phosphate
Step 1 of 1: 3,4-dihydroxy-2-butanone-4-phosphate synthase (EC 4.1.99.12); GTP cyclohydrolase II (EC 3.5.4.25). Genes: ribBA (MSEN_10050, A0A7I9XH38)
  D-ribulose 5-phosphate = (2S)-2-hydroxy-3-oxobutyl phosphate + formate + H(+) [RHEA:18457]
  GTP + 4 H2O = 2,5-diamino-6-hydroxy-4-(5-phosphoribosylamino)-pyrimidine + formate + 2 phosphate + 3 H(+) [RHEA:23704]

Sub-pathway: 5-amino-6-(D-ribitylamino)uracil from GTP
Step 2 of 4: diaminohydroxyphosphoribosylaminopyrimidine deaminase (EC 3.5.4.26); 5-amino-6-(5-phosphoribosylamino)uracil reductase (EC 1.1.1.193). Genes: ribD_2 (MSEN_10010, A0A7I9XH29)
  2,5-diamino-6-hydroxy-4-(5-phosphoribosylamino)-pyrimidine + H2O + H(+) = 5-amino-6-(5-phospho-D-ribosylamino)uracil + NH4(+) [RHEA:21868]
  5-amino-6-(5-phospho-D-ribitylamino)uracil + NADP(+) = 5-amino-6-(5-phospho-D-ribosylamino)uracil + NADPH + H(+) [RHEA:17845]

Sub-pathway: riboflavin from 2-hydroxy-3-oxobutyl phosphate and 5-amino-6-(D-ribitylamino)uracil
Step 1 of 2: 6,7-dimethyl-8-ribityllumazine synthase (EC 2.5.1.78). Genes: ribH (MSEN_10060, A0A7I9XIN1)
  (2S)-2-hydroxy-3-oxobutyl phosphate + 5-amino-6-(D-ribitylamino)uracil = 6,7-dimethyl-8-(1-D-ribityl)lumazine + phosphate + 2 H2O + H(+) [RHEA:26152]
